Gallimonas_merdigallinarum_corn_gapFilled_adapted (ParkinsonLab/Chicken_microbiome): L-methionine degradation II
Organism: Candidatus Gallimonas merdigallinarum
4 reactions and 1 gene.

1. L-methionine methanethiol-lyase (deaminating;2-oxobutanoate-forming) (rxn00456_c0), EC 4.4.1.11
   H2O + L-Methionine => NH3 + MTTL + 2-Oxobutyrate  (cytosol)
   Genes: k141_210_1562_522

2. Selenomethionine methanethiol-lyase (deaminating) (rxn03263_c0), EC 4.4.1.1, 4.2.1.15
   H2O + Selenomethionine <=> NH3 + 2-Oxobutyrate + Methaneselenol  (cytosol)
   Genes: k141_210_1562_522

3. L-methionine methanethiol-lyase (rxn14359_c0), EC 4.4.1.11
   L-Methionine <=> MTTL + 2-Aminobut-2-enoate  (cytosol)
   Genes: k141_210_1562_522

4. 2-Aminobut-2-enoate aminohydrolase (spontaneous) (rxn14167_c0), EC 4.4.1.1, 4.2.1.15
   H2O + 2-Aminobut-2-enoate => NH3 + 2-Oxobutyrate  (cytosol)
   Genes: k141_210_1562_522